Organism: Cohnella herbarum. Proteins placed by automatic annotation (unreviewed entries).

Member: thymidylate synthase (EC 2.1.1.45). Genes: thyA (HH215_04800, A0A7Z2VGF8)
  dUMP + (6R)-5,10-methylene-5,6,7,8-tetrahydrofolate = 7,8-dihydrofolate + dTMP [RHEA:12104]

Pathway: dTTP biosynthesis (pyrimidine metabolism) in Cohnella herbarum.
